Pathway: Efferocytosis - Pseudomonas phenolilytica
KEGG pathway pphn04148
Organism: Pseudomonas phenolilytica (Prokaryotes > Bacteria > other Gammaproteobacteria > Pseudomonas)
Genes are placed on KEGG's reference pathway by orthology. The organism may not use every step.
Class: Cellular Processes > Transport and catabolism

Genes:
  HU825_08700: type III PLP-dependent enzyme [K01581; EC 4.1.1.17]
  petA (HU825_09345): ubiquinol-cytochrome c reductase iron-sulfur subunit [K00411; EC 7.1.1.8]
